L-histidine biosynthesis in Caulobacter henricii

Class: Amino-acid biosynthesis. Proteins placed by automatic annotation (unreviewed entries).

Sub-pathway: L-histidine from 5-phospho-alpha-D-ribose 1-diphosphate
Step 1 of 9: ATP phosphoribosyltransferase (EC 2.4.2.17). Genes: AQ619_00965 (A0A0N7JH04)
  1-(5-phospho-beta-D-ribosyl)-ATP + diphosphate = 5-phospho-alpha-D-ribose 1-diphosphate + ATP [RHEA:18473]
Step 2 of 9: phosphoribosyl-ATP diphosphatase (EC 3.6.1.31). Genes: hisE (AQ619_17930, A0A0P0P3C0)
  1-(5-phospho-beta-D-ribosyl)-ATP + H2O = 1-(5-phospho-beta-D-ribosyl)-5'-AMP + diphosphate + H(+) [RHEA:22828]
Step 3 of 9: phosphoribosyl-AMP cyclohydrolase (EC 3.5.4.19); phosphoribosyl-ATP diphosphatase (EC 3.6.1.31). Genes: hisI (AQ619_02285, A0A0P0NWB4)
  1-(5-phospho-beta-D-ribosyl)-5'-AMP + H2O = 1-(5-phospho-beta-D-ribosyl)-5-[(5-phospho-beta-D-ribosylamino)methylideneamino]imidazole-4-carboxamide [RHEA:20049]
  1-(5-phospho-beta-D-ribosyl)-ATP + H2O = 1-(5-phospho-beta-D-ribosyl)-5'-AMP + diphosphate + H(+) [RHEA:22828]
Step 4 of 9: 1-(5-phosphoribosyl)-5-[(5-phosphoribosylamino)methylideneamino]imidazole-4-carboxamide isomerase (EC 5.3.1.16). Genes: hisA (AQ619_17940, A0A0P0P3B7)
  1-(5-phospho-beta-D-ribosyl)-5-[(5-phospho-beta-D-ribosylamino)methylideneamino]imidazole-4-carboxamide = 5-[(5-phospho-1-deoxy-D-ribulos-1-ylimino)methylamino]-1-(5-phospho-beta-D-ribosyl)imidazole-4-carboxamide [RHEA:15469]
Step 5 of 9: imidazole glycerol-phosphate synthase (EC 4.3.2.10). Genes: hisF (AQ619_17935, A0A0N7JI35)
  5-[(5-phospho-1-deoxy-D-ribulos-1-ylimino)methylamino]-1-(5-phospho-beta-D-ribosyl)imidazole-4-carboxamide + L-glutamine = D-erythro-1-(imidazol-4-yl)glycerol 3-phosphate + 5-amino-1-(5-phospho-beta-D-ribosyl)imidazole-4-carboxamide + L-glutamate + H(+) [RHEA:24793]
Step 5 of 9: imidazole glycerol-phosphate synthase (EC 4.3.2.10); glutaminase (EC 3.5.1.2). Genes: hisH (AQ619_17945, A0A0P0P3F3)
  5-[(5-phospho-1-deoxy-D-ribulos-1-ylimino)methylamino]-1-(5-phospho-beta-D-ribosyl)imidazole-4-carboxamide + L-glutamine = D-erythro-1-(imidazol-4-yl)glycerol 3-phosphate + 5-amino-1-(5-phospho-beta-D-ribosyl)imidazole-4-carboxamide + L-glutamate + H(+) [RHEA:24793]
  L-glutamine + H2O = L-glutamate + NH4(+) [RHEA:15889]
Step 6 of 9: imidazoleglycerol-phosphate dehydratase (EC 4.2.1.19). Genes: hisB (AQ619_17950, A0A0P0P3C3)
  D-erythro-1-(imidazol-4-yl)glycerol 3-phosphate = 3-(imidazol-4-yl)-2-oxopropyl phosphate + H2O [RHEA:11040]
Step 7 of 9: histidinol-phosphate transaminase (EC 2.6.1.9). Genes: hisC (AQ619_04840, A0A0P0NXD4), hisC (AQ619_10820, A0A0P0NZX6)
  L-histidinol phosphate + 2-oxoglutarate = 3-(imidazol-4-yl)-2-oxopropyl phosphate + L-glutamate [RHEA:23744]
Step 8 of 9: histidinol-phosphatase (EC 3.1.3.15). Genes: AQ619_10990 (A0A0P0P0T5)
  L-histidinol phosphate + H2O = L-histidinol + phosphate [RHEA:14465]
Step 9 of 9: histidinol dehydrogenase (EC 1.1.1.23). Genes: hisD (AQ619_05680, A0A0P0NXQ5)
  L-histidinol + 2 NAD(+) + H2O = L-histidine + 2 NADH + 3 H(+) [RHEA:20641]
